1336250.3 (emmamglass/ProbioticsAndWomensHealth): Lysine biosynthesis
Organism: Hallella seregens ATCC 51272
12 reactions and 10 genes.
The model file names no subsystems; reactions are grouped by the subsystem or pathway that their identifiers have in BiGG, VMH, KEGG or MetaCyc, so a group may be only a fragment of its pathway.
Identifiers like pdt:Prede_0961 are KEGG genes, often of other species, which seem to stand in for this genome's matching genes.

1. N6-(L-1,3-Dicarboxypropyl)-L-Lysine:Nad+ Oxidoreductase (L-Lysine-Forming), EC 1.5.1.7
   Saccharopine + H2O + NAD ⇌ NADH + 2-Oxoglutarate + L-Lysine + H+  (cytosol)
   Genes: pdt:Prede_0961

2. N-Succinyl-L-2,6-Diaminoheptanedioate:2-Oxoglutarate Amino-Transferase, EC 2.6.1.17
   N-Succinyl-L-2,6-diaminopimelate + 2-Oxoglutarate ⇌ N-Succinyl-L-2-amino-6-oxopimelate + L-Glutamate  (cytosol)
   Genes: pdt:Prede_0156

3. Succinyl-Coa:2,3,4,5-Tetrahydropyridine-2,6-Dicarboxylate N-Succinyltransferase, EC 2.3.1.117
   H2O + Succinyl-CoA + tetrahydrodipicolinate ⇌ N-Succinyl-L-2-amino-6-oxopimelate + CoA  (cytosol)

4. Ll-Dap Aminotransferase, EC 2.6.1.83
   LL-2,6-Diaminopimelate + 2-Oxoglutarate → H2O + L-Glutamate + H+ + tetrahydrodipicolinate  (cytosol)
   Genes: pdt:Prede_0824

5. (S)-2,3,4,5-tetrahydropyridine-2,6-dicarboxylate:NAD(P)+ oxidoreductase, EC 1.3.1.26
   tetrahydrodipicolinate + NAD ⇌ Dihydrodipicolinate + NADH + H+  (cytosol)
   Genes: pdt:Prede_1497

6. (S)-2,3,4,5-tetrahydropyridine-2,6-dicarboxylate:NAD(P)+ oxidoreductase, EC 1.3.1.26
   NADP + tetrahydrodipicolinate ⇌ NADPH + H+ + Dihydrodipicolinate  (cytosol)
   Genes: pdt:Prede_1497

7. N-Succinyl-LL-2,6-diaminoheptanedioate amidohydrolase, EC 3.5.1.18
   N-Succinyl-L-2,6-diaminopimelate + H2O ⇌ Succinate + LL-2,6-Diaminopimelate  (cytosol)

8. LL-2,6-Diaminoheptanedioate 2-epimerase, EC 5.1.1.7
   LL-2,6-Diaminopimelate ⇌ meso-2,6-Diaminopimelate  (cytosol)

9. Udp-N-Acetylmuramoyl-L-Alanyl-D-Glutamate:(L)-Meso-2,6-Diaminoheptanedioate Gamma-Ligase (Adp-Forming), EC 6.3.2.13
   meso-2,6-Diaminopimelate + UDP-N-acetylmuramoyl-L-alanyl-D-glutamate + ATP → UDP-N-acetylmuramoyl-L-alanyl-D-gamma-glutamyl-meso-2-6-diaminopimelate + ADP + Phosphate + H+  (cytosol)
   Genes: pdt:Prede_0103

10. UDP-N-acetylmuramoyl-L-alanyl-D-glutamyl-meso-2,6-diaminopimeloyl-D-alanyl-D-alanine synthetase, EC 6.3.2.10, 6.3.2.15
   Ala-Ala + UDP-N-acetylmuramoyl-L-alanyl-D-gamma-glutamyl-meso-2-6-diaminopimelate + ATP ⇌ UDP-N-acetylmuramoyl-L-alanyl-D-glutamyl-6-carboxy-L-lysyl-D-alanyl- D-alanine + ADP + Phosphate + H+  (cytosol)
   Genes: pdt:Prede_0128 or slac:SKTS_14590 or hmo:HM1_1592

11. DAP-decarboxylase, EC 4.1.1.20
   H+ + meso-2,6-Diaminopimelate → L-Lysine + CO2  (cytosol)
   Genes: pdt:Prede_0597

12. meso-2,6-diaminoheptanedioate:NADP+ oxidoreductase (deaminating), EC 1.4.1.16
   H2O + NADP + meso-2,6-Diaminopimelate ⇌ L-2-Amino-6-oxopimelate + NADPH + NH3 + H+  (cytosol)
   Genes: pdt:Prede_0951

Genes: pdt:Prede_0128, slac:SKTS_14590, hmo:HM1_1592, pdt:Prede_0103, pdt:Prede_0597, pdt:Prede_0156, pdt:Prede_1497, pdt:Prede_0951, pdt:Prede_0961, pdt:Prede_0824